Thiamine metabolism - Bradymonas sediminis
KEGG pathway bsed00730
Organism: Bradymonas sediminis (Prokaryotes > Bacteria > Deltaproteobacteria > Bradymonas)
The steps and any description are KEGG's general ones. This genome's genes are matched to them by orthology.
Only part of this genome's gene assignments is listed here.
Class: Metabolism > Metabolism of cofactors and vitamins

[Thiamine biosynthesis, prokaryotes, AIR (+ DXP/glycine) => TMP/TPP (module M00895, partly present)]
1) Sulfur-carrier protein => Adenylyl-[sulfur-carrier protein]. Reaction R07459.
2) Adenylyl-[sulfur-carrier protein] => Thiocarboxy-[sulfur-carrier protein]. [Enzyme]-S-sulfanylcysteine + Adenylyl-[sulfur-carrier protein] + Reduced acceptor <=> AMP + Thiocarboxy-[sulfur-carrier protein] + [Enzyme]-cysteine + Acceptor (R07461, EC 2.8.1.4). Catalysed by tRNA uracil 4-sulfurtransferase: DN745_14690.
3) New starting compound: Glycine => Iminoglycine. Glycine + Oxygen <=> Iminoglycine + Hydrogen peroxide (R07463, EC 1.4.3.19). Catalysed by glycine oxidase: thiO (DN745_18200).
4) 1-Deoxy-D-xylulose 5-phosphate + Iminoglycine + Thiocarboxy-[sulfur-carrier protein] => 2-[(2R,5Z)-2-Carboxy-4-methylthiazol-5(2H)-ylidene]ethyl phosphate. 1-Deoxy-D-xylulose 5-phosphate + Iminoglycine + Thiocarboxy-[sulfur-carrier protein] <=> 2-[(2R,5Z)-2-Carboxy-4-methylthiazol-5(2H)-ylidene]ethyl phosphate + Sulfur-carrier protein + 2 H2O (R10247, EC 2.8.1.10). Catalysed by thiazole synthase: thiG (DN745_18270).
5) 2-[(2R,5Z)-2-Carboxy-4-methylthiazol-5(2H)-ylidene]ethyl phosphate => 2-(2-Carboxy-4-methylthiazol-5-yl)ethyl phosphate. Reaction R09977.
6) New starting compound: Aminoimidazole ribotide => 4-Amino-2-methyl-5-(phosphooxymethyl)pyrimidine. Reaction R03472.
7) 4-Amino-2-methyl-5-(phosphooxymethyl)pyrimidine => 4-Amino-5-hydroxymethyl-2-methylpyrimidine diphosphate. ATP + 4-Amino-2-methyl-5-(phosphooxymethyl)pyrimidine <=> ADP + 4-Amino-5-hydroxymethyl-2-methylpyrimidine diphosphate (R04509, EC 2.7.4.7). Catalysed by hydroxymethylpyrimidine/phosphomethylpyrimidine kinase: thiD (DN745_01510), thiD (DN745_17150).
8) 4-Amino-5-hydroxymethyl-2-methylpyrimidine diphosphate + 2-(2-Carboxy-4-methylthiazol-5-yl)ethyl phosphate => Thiamin monophosphate. 4-Amino-5-hydroxymethyl-2-methylpyrimidine diphosphate + 2-(2-Carboxy-4-methylthiazol-5-yl)ethyl phosphate <=> Thiamin monophosphate + Diphosphate + CO2 (R10712, EC 2.5.1.3). Catalysed by thiamine-phosphate pyrophosphorylase: thiE (DN745_12795).
9) Thiamin monophosphate => Thiamin diphosphate. ATP + Thiamin monophosphate <=> ADP + Thiamin diphosphate (R00617, EC 2.7.4.16). Catalysed by thiamine-monophosphate kinase: thiL (DN745_12555).

[Thiamine salvage pathway, HMP/HET => TMP (module M00899, partly present)]
1) 5-(2-Hydroxyethyl)-4-methylthiazole => 4-Methyl-5-(2-phosphooxyethyl)thiazole. Reaction R04448.
2) New starting compound: 4-Amino-5-hydroxymethyl-2-methylpyrimidine => 4-Amino-2-methyl-5-(phosphooxymethyl)pyrimidine. ATP + 4-Amino-5-hydroxymethyl-2-methylpyrimidine <=> ADP + 4-Amino-2-methyl-5-(phosphooxymethyl)pyrimidine (R03471, EC 2.7.1.49). Catalysed by hydroxymethylpyrimidine/phosphomethylpyrimidine kinase: thiD.
3) 4-Amino-2-methyl-5-(phosphooxymethyl)pyrimidine => 4-Amino-5-hydroxymethyl-2-methylpyrimidine diphosphate. Reaction R04509 (thiD), as in step 7 of module M00895.
4) 4-Amino-5-hydroxymethyl-2-methylpyrimidine diphosphate + 4-Methyl-5-(2-phosphooxyethyl)thiazole => Thiamin monophosphate. 4-Amino-5-hydroxymethyl-2-methylpyrimidine diphosphate + 4-Methyl-5-(2-phosphooxyethyl)thiazole <=> Diphosphate + Thiamin monophosphate (R03223, EC 2.5.1.3). Catalysed by thiamine-phosphate pyrophosphorylase: thiE.

[Further reactions]
- Thiamin monophosphate => Thiamine. Thiamin monophosphate + H2O <=> Thiamine + Orthophosphate (R02135, EC 3.1.3.1, 3.1.3.100). Catalysed by alkaline phosphatase: DN745_15420; ribosome biogenesis GTPase / thiamine phosphate phosphatase: rsgA (DN745_18380).
- Thiamin diphosphate => Thiamin monophosphate. Thiamin diphosphate + H2O <=> Thiamin monophosphate + Orthophosphate (R00615, EC 3.6.1.-). Catalysed by ribosome biogenesis GTPase / thiamine phosphate phosphatase: rsgA.
- Thiamin diphosphate => Thiamin triphosphate. Thiamin diphosphate + ADP <=> Thiamin triphosphate + AMP (R11319, EC 2.7.4.3). Catalysed by adenylate kinase: DN745_01110.
- [Enzyme]-cysteine + L-Cysteine => [Enzyme]-S-sulfanylcysteine. [Enzyme]-cysteine + L-Cysteine <=> [Enzyme]-S-sulfanylcysteine + L-Alanine (R07460, EC 2.8.1.7). Catalysed by cysteine desulfurase: DN745_10375, DN745_12315.
